Tetrahydrofolate interconversion in Polaribacter irgensii 23-P

Class: One-carbon metabolism. Proteins placed by automatic annotation (unreviewed entries).

Member: glycine hydroxymethyltransferase (EC 2.1.2.1). Genes: glyA (PI23P_10220, A4C0Q3)
  (6R)-5,10-methylene-5,6,7,8-tetrahydrofolate + glycine + H2O = (6S)-5,6,7,8-tetrahydrofolate + L-serine [RHEA:15481]
Member: formate--tetrahydrofolate ligase (EC 6.3.4.3). Genes: fhs (PI23P_01015, A4C2E0)
  (6S)-5,6,7,8-tetrahydrofolate + formate + ATP = (6R)-10-formyltetrahydrofolate + ADP + phosphate [RHEA:20221]
Member: methenyltetrahydrofolate cyclohydrolase (EC 3.5.4.9); methylenetetrahydrofolate dehydrogenase (NADP(+)) (EC 1.5.1.5). Genes: folD (PI23P_12022, A4C1Q7)
  (6R)-5,10-methenyltetrahydrofolate + H2O = (6R)-10-formyltetrahydrofolate + H(+) [RHEA:23700]
  (6R)-5,10-methylene-5,6,7,8-tetrahydrofolate + NADP(+) = (6R)-5,10-methenyltetrahydrofolate + NADPH [RHEA:22812]
